Lipoprotein biosynthesis (diacylglyceryl transfer) in Mycoplasmopsis felis

Class: Protein modification. Proteins placed by automatic annotation (unreviewed entries).

Member: phosphatidylglycerol--prolipoprotein diacylglyceryl transferase (EC 2.5.1.145). Genes: lgt (JPM2_2020, A0A809SE18)
  L-cysteinyl-[prolipoprotein] + a 1,2-diacyl-sn-glycero-3-phospho-(1'-sn-glycerol) = an S-1,2-diacyl-sn-glyceryl-L-cysteinyl-[prolipoprotein] + sn-glycerol 1-phosphate + H(+) [RHEA:56712]
